One subsystem of EMBL GEMs Mycobacterium kansasii ATCC 12478, a genome-scale metabolic model of Mycobacterium kansasii ATCC 12478: 6 reactions and 3 genes.
The model file names no subsystems; reactions are grouped by the subsystem or pathway that their identifiers have in BiGG, VMH, KEGG or MetaCyc, so a group may be only a fragment of its pathway.

1. Aldehyde dehydrogenase  propanal  NAD
   H2O + Nicotinamide adenine dinucleotide + Propanal => 2 H+ + Nicotinamide adenine dinucleotide - reduced + Propionate (n-C3:0)  (cytosol)
   Genes: MKAN_RS21800 [WP_036391844_1]

2. Aldehyde dehydrogenase  aminoacetaldehyde  NAD
   H2O + Nicotinamide adenine dinucleotide + Aminoacetaldehyde => Glycine + H+ + Nicotinamide adenine dinucleotide - reduced  (cytosol)
   Genes: MKAN_RS21800 [WP_036391844_1]

3. Aldehyde dehydrogenase  hexanal  NAD, EC 1.2.1.3, 1.2.1.36, 1.2.1.48
   H2O + Nicotinamide adenine dinucleotide + Hexanal => 2 H+ + Hexanoate (n-C6:0) + Nicotinamide adenine dinucleotide - reduced  (cytosol)
   Genes: MKAN_RS21800 [WP_036391844_1]

4. Glyoxalate carboligase, EC 4.1.1.47
   2 Glyoxylate + H+ => CO2 + 2 Hydroxy 3 oxopropanoate  (cytosol)
   Genes: MKAN_RS01485 [WP_023364527_1]

5. 2 hydroxy 3 oxopropionate reductase  NAD, EC 1.1.1, 1.1.1.60
   (R)-Glycerate + Nicotinamide adenine dinucleotide <=> H+ + Nicotinamide adenine dinucleotide - reduced + 2 Hydroxy 3 oxopropanoate  (cytosol)

6. Tartrate decarboxylase, EC 4.1.1.73
   H+ + L-tartrate => CO2 + (R)-Glycerate  (cytosol)
   Genes: MKAN_RS10925 [WP_023368244_1]

Subsystem: Carbohydrates and related molecules